Protein lipoylation via endogenous pathway in Maribacter hydrothermalis

Class: Protein modification. Proteins placed by automatic annotation (unreviewed entries).

Sub-pathway: protein N(6)-(lipoyl)lysine from octanoyl-[acyl-carrier-protein]
Step 1 of 2: lipoyl(octanoyl) transferase (EC 2.3.1.181). Genes: lipB (A9200_17460, A0A1B7Z9M7)
  octanoyl-[ACP] + L-lysyl-[protein] = N(6)-octanoyl-L-lysyl-[protein] + holo-[ACP] + H(+) [RHEA:17665]
Step 2 of 2: lipoyl synthase (EC 2.8.1.8). Genes: lipA (A9200_17265, A0A1B7ZBG6)
  [[Fe-S] cluster scaffold protein carrying a second [4Fe-4S](2+) cluster] + N(6)-octanoyl-L-lysyl-[protein] + 2 oxidized [2Fe-2S]-[ferredoxin] + 2 S-adenosyl-L-methionine + 4 H(+) = [[Fe-S] cluster scaffold protein] + N(6)-[(R)-dihydrolipoyl]-L-lysyl-[protein] + 4 Fe(3+) + 2 hydrogen sulfide + 2 5'-deoxyadenosine + 2 L-methionine + 2 reduced [2Fe-2S]-[ferredoxin] [RHEA:16585]
